Protoheme biosynthesis in Ophiocordyceps camponoti-floridani

Class: Porphyrin-containing compound metabolism. Proteins placed by automatic annotation (unreviewed entries).

Sub-pathway: protoheme from protoporphyrin-IX
Step 1 of 1: protoporphyrin ferrochelatase (EC 4.98.1.1). Genes: GQ602_004205 (A0A8H4VDD9)
  heme b + 2 H(+) = protoporphyrin IX + Fe(2+) [RHEA:22584]
